Selenocompound metabolism in unclassified Coriobacteriia (metagenomic species pangenome msp_0666)
Subsystem of Gut microbiome atlas model msp_0666, a genome-scale metabolic model of unclassified Coriobacteriia (metagenomic species pangenome msp_0666). It holds 6 reactions.
The model file names no subsystems; reactions are grouped by the subsystem or pathway that their identifiers have in BiGG, VMH, KEGG or MetaCyc, so a group may be only a fragment of its pathway.

- Selenocysteine + O-Succinylhomoserine <=> Succinate + H+ + Selenocystathionine in the cytosol. O-Succinyl-L-homoserine succinate-lyase (adding cysteine) (EC 2.5.1.48), no gene assigned.
- H2O + Selenocystathionine => NH3 + Pyruvate + Selenohomocysteine in the cytosol. Selenocystathionine L-homocysteine-lyase (deaminating) (EC 4.4.1.8), no gene assigned.
- Selenocysteine + O-Phosphorylhomoserine <=> Phosphate + H+ + Selenocystathionine in the cytosol. O-Phosphorylhomoserine succinate-lyase (adding cysteine) (EC 2.5.1.48), no gene assigned.
- 3 NADPH + 3 H+ + Selenite => 3 H2O + 3 NADP + Selenide in the cytosol. Hydrogen selenide:NADP+ oxidoreductase (EC 1.8.1.-), no gene assigned.
- H2O + ATP + Selenide <=> Phosphate + AMP + 2 H+ + Selenophosphate in the cytosol. ATP:selenide, water phosphotransferase (EC 2.7.9.3), no gene assigned.
- 2 H+ + Selenophosphate + L-Seryl-tRNA(Sec) <=> Phosphate + L-Selenocysteinyl-tRNA(Sec) in the cytosol. selenocysteine synthase (EC 2.9.1.1), no gene assigned.